Isopentenyl diphosphate biosynthesis via DXP pathway in Mycobacterium syngnathidarum

Class: Isoprenoid biosynthesis. Proteins placed by automatic annotation (unreviewed entries).

Sub-pathway: isopentenyl diphosphate from 1-deoxy-D-xylulose 5-phosphate
Step 1 of 6: 1-deoxy-D-xylulose-5-phosphate reductoisomerase (EC 1.1.1.267). Genes: dxr (BKG61_06400, A0A1Q9WAL0)
  2-C-methyl-D-erythritol 4-phosphate + NADP(+) = 1-deoxy-D-xylulose 5-phosphate + NADPH + H(+) [RHEA:13717]
Step 2 of 6: 2-C-methyl-D-erythritol 4-phosphate cytidylyltransferase (EC 2.7.7.60). Genes: ispD (BKG61_04935, A0A1S1KQ49)
  2-C-methyl-D-erythritol 4-phosphate + CTP + H(+) = 4-CDP-2-C-methyl-D-erythritol + diphosphate [RHEA:13429]
Step 3 of 6: 4-(cytidine 5'-diphospho)-2-C-methyl-D-erythritol kinase (EC 2.7.1.148). Genes: ispE (BKG61_09530, A0A1Q9W965)
  4-CDP-2-C-methyl-D-erythritol + ATP = 4-CDP-2-C-methyl-D-erythritol 2-phosphate + ADP + H(+) [RHEA:18437]
Step 4 of 6: 2-C-methyl-D-erythritol 2,4-cyclodiphosphate synthase (EC 4.6.1.12). Genes: ispF (BKG61_04940, A0A1S1KJD3)
  4-CDP-2-C-methyl-D-erythritol 2-phosphate = 2-C-methyl-D-erythritol 2,4-cyclic diphosphate + CMP [RHEA:23864]
Step 5 of 6: (E)-4-hydroxy-3-methylbut-2-enyl-diphosphate synthase (flavodoxin) (EC 1.17.7.3). Genes: ispG (BKG61_06390, A0A1Q9WAD3)
  (2E)-4-hydroxy-3-methylbut-2-enyl diphosphate + oxidized [flavodoxin] + H2O + 2 H(+) = 2-C-methyl-D-erythritol 2,4-cyclic diphosphate + reduced [flavodoxin] [RHEA:43604]
Step 6 of 6: 4-hydroxy-3-methylbut-2-enyl diphosphate reductase (EC 1.17.7.4). Genes: ispH (BKG61_10390, A0A1Q9W6G3)
  isopentenyl diphosphate + 2 oxidized [2Fe-2S]-[ferredoxin] + H2O = (2E)-4-hydroxy-3-methylbut-2-enyl diphosphate + 2 reduced [2Fe-2S]-[ferredoxin] + 2 H(+) [RHEA:24488]
  dimethylallyl diphosphate + 2 oxidized [2Fe-2S]-[ferredoxin] + H2O = (2E)-4-hydroxy-3-methylbut-2-enyl diphosphate + 2 reduced [2Fe-2S]-[ferredoxin] + 2 H(+) [RHEA:24825]
